L-threonine biosynthesis in Citricoccus muralis

Class: Amino-acid biosynthesis. Proteins placed by automatic annotation (unreviewed entries).

Sub-pathway: L-threonine from L-aspartate
Step 1 of 5: aspartate kinase (EC 2.7.2.4). Genes: C8E99_2163 (A0A3D9LD90)
  L-aspartate + ATP = 4-phospho-L-aspartate + ADP [RHEA:23776]
Step 3 of 5: homoserine dehydrogenase (EC 1.1.1.3). Genes: C8E99_0437 (A0A3D9L9X4)
  L-homoserine + NAD(+) = L-aspartate 4-semialdehyde + NADH + H(+) [RHEA:15757]
  L-homoserine + NADP(+) = L-aspartate 4-semialdehyde + NADPH + H(+) [RHEA:15761]
Step 4 of 5: homoserine kinase (EC 2.7.1.39). Genes: thrB (C8E99_0439, A0A3D9L989)
  L-homoserine + ATP = O-phospho-L-homoserine + ADP + H(+) [RHEA:13985]
Step 5 of 5: threonine synthase (EC 4.2.3.1). Genes: C8E99_0438 (A0A3D9L8H4)
  O-phospho-L-homoserine + H2O = L-threonine + phosphate [RHEA:10840]
